Purine and Pyrimidine Biosynthesis in Knoellia sinensis KCTC 19936
Subsystem of EMBL GEMs Knoellia sinensis KCTC 19936, a genome-scale metabolic model of Knoellia sinensis KCTC 19936. It holds 22 reactions and 24 genes.
The model file names no subsystems; reactions are grouped by the subsystem or pathway that their identifiers have in BiGG, VMH, KEGG or MetaCyc, so a group may be only a fragment of its pathway.

1. Adenylosuccinate synthase, EC 6.3.4.4
   L-Aspartate + GTP + IMP -> N6-(1,2-Dicarboxyethyl)-AMP + GDP + 2 H+ + Phosphate  (cytosol)
   Genes: WP_035912369.1

2. Adenylsuccinate lyase, EC 4.3.2.2
   N6-(1,2-Dicarboxyethyl)-AMP <-> AMP + Fumarate  (cytosol)
   Genes: WP_035917242.1

3. Adenylosuccinate lyase, EC 4.3.2.2
   (S)-2-[5-Amino-1-(5-phospho-D-ribosyl)imidazole-4-carboxamido]succinate <-> 5-Amino-1-(5-Phospho-D-ribosyl)imidazole-4-carboxamide + Fumarate  (cytosol)
   Genes: WP_035917242.1

4. Phosphoribosylaminoimidazolecarboxamide formyltransferase, EC 2.1.2.3
   10-Formyltetrahydrofolate + 5-Amino-1-(5-Phospho-D-ribosyl)imidazole-4-carboxamide <-> 5-Formamido-1-(5-phospho-D-ribosyl)imidazole-4-carboxamide + 5,6,7,8-Tetrahydrofolate  (cytosol)
   Genes: WP_035915109.1

5. IMP cyclohydrolase, EC 3.5.4.10
   H2O + IMP <-> 5-Formamido-1-(5-phospho-D-ribosyl)imidazole-4-carboxamide  (cytosol)
   Genes: WP_035915109.1

6. Phosphoribosylglycinamide formyltransferase, EC 2.1.2.2
   10-Formyltetrahydrofolate + N1-(5-Phospho-D-ribosyl)glycinamide <-> N2-Formyl-N1-(5-phospho-D-ribosyl)glycinamide + H+ + 5,6,7,8-Tetrahydrofolate  (cytosol)
   Genes: WP_084072042.1

7. Phosphoribosylformylglycinamidine synthase, EC 6.3.5.3
   ATP + N2-Formyl-N1-(5-phospho-D-ribosyl)glycinamide + L-Glutamine + H2O -> ADP + 2-(Formamido)-N1-(5-phospho-D-ribosyl)acetamidine + L-Glutamate + H+ + Phosphate  (cytosol)
   Genes: WP_035912440.1

8. Phosphoribosylaminoimidazole synthase, EC 6.3.3.1
   ATP + 2-(Formamido)-N1-(5-phospho-D-ribosyl)acetamidine -> ADP + 5-amino-1-(5-phospho-D-ribosyl)imidazole + 2 H+ + Phosphate  (cytosol)
   Genes: WP_035912472.1

9. Phosphoribosylaminoimidazole carboxylase, EC 6.3.4.18
   5-amino-1-(5-phospho-D-ribosyl)imidazole + ATP + Bicarbonate -> 5-phosphoribosyl-5-carboxyaminoimidazole + ADP + H+ + Phosphate  (cytosol)
   Genes: WP_035918047.1

10. Phosphoribosylaminoimidazole carboxylase (mutase rxn), EC 5.4.99.18
   5-amino-1-(5-phospho-D-ribosyl)imidazole-4-carboxylate <-> 5-phosphoribosyl-5-carboxyaminoimidazole  (cytosol)
   Genes: WP_035918047.1

11. Aspartate carbamoyltransferase, EC 2.1.3.2
   L-Aspartate + Carbamoyl phosphate -> N-Carbamoyl-L-aspartate + H+ + Phosphate  (cytosol)
   Genes: WP_035915757.1

12. Dihydroorotase, EC 3.5.2.3
   (S)-Dihydroorotate + H2O <-> N-Carbamoyl-L-aspartate + H+  (cytosol)
   Genes: WP_035915293.1

13. CTP synthase (glutamine), EC 6.3.4.2
   ATP + L-Glutamine + H2O + UTP -> ADP + CTP + L-Glutamate + 2 H+ + Phosphate  (cytosol)
   Genes: WP_035915233.1

14. Dihydroorotic acid (menaquinone-8)
   (S)-Dihydroorotate + Menaquinone 8 -> Menaquinol 8 + Orotate  (cytosol)
   Genes: WP_035915300.1 and WP_035915302.1

15. Orotate phosphoribosyltransferase, EC 2.4.2.10
   Orotidine 5'-phosphate + Diphosphate <-> Orotate + 5-Phospho-alpha-D-ribose 1-diphosphate  (cytosol)
   Genes: WP_035912841.1

16. Glutamine phosphoribosyldiphosphate amidotransferase, EC 2.4.2.14
   L-Glutamine + H2O + 5-Phospho-alpha-D-ribose 1-diphosphate -> L-Glutamate + Diphosphate + 5-Phospho-beta-D-ribosylamine  (cytosol)
   Genes: WP_035910560.1 or WP_035912470.1

17. Phosphoribosylglycinamide synthase, EC 6.3.4.13
   ATP + Glycine + 5-Phospho-beta-D-ribosylamine <-> ADP + N1-(5-Phospho-D-ribosyl)glycinamide + H+ + Phosphate  (cytosol)
   Genes: WP_035912400.1

18. IMP dehydrogenase, EC 1.1.1.205
   H2O + IMP + NAD+ -> H+ + NADH + Xanthosine 5'-phosphate  (cytosol)
   Genes: WP_035914632.1 or WP_035914720.1 or (WP_035912577.1 and WP_035914720.1 and WP_084072031.1)

19. GMP synthase, EC 6.3.5.2
   ATP + Ammonium + Xanthosine 5'-phosphate -> AMP + GMP + 2 H+ + Diphosphate  (cytosol)
   Genes: WP_035913151.1

20. GMP synthase, EC 6.3.5.2
   ATP + L-Glutamine + H2O + Xanthosine 5'-phosphate -> AMP + L-Glutamate + GMP + 2 H+ + Diphosphate  (cytosol)
   Genes: WP_035913151.1 or WP_035914742.1

21. Orotidine-5'-phosphate decarboxylase, EC 4.1.1.23
   H+ + Orotidine 5'-phosphate -> CO2 + UMP  (cytosol)
   Genes: WP_035915305.1

22. Phosphoribosylaminoimidazolesuccinocarboxamide synthase, EC 6.3.2.6
   5-amino-1-(5-phospho-D-ribosyl)imidazole-4-carboxylate + L-Aspartate + ATP -> (S)-2-[5-Amino-1-(5-phospho-D-ribosyl)imidazole-4-carboxamido]succinate + ADP + H+ + Phosphate  (cytosol)
   Genes: WP_035912419.1

Genes: WP_035917242.1, WP_035912369.1, WP_035915109.1, WP_035918047.1, WP_035915757.1, WP_035915233.1, WP_035915300.1, WP_035915302.1, WP_035915293.1, WP_084072042.1, WP_035910560.1, WP_035912470.1, WP_035913151.1, WP_035914742.1, WP_035914632.1, WP_035914720.1, WP_035912577.1, WP_084072031.1, WP_035915305.1, WP_035912841.1, WP_035912400.1, WP_035912472.1, WP_035912419.1, WP_035912440.1